One subsystem of EMBL GEMs Pontibacter akesuensis AKS 1T, a genome-scale metabolic model of Pontibacter akesuensis AKS 1T: 3 reactions and 4 genes.
The model file names no subsystems; reactions are grouped by the subsystem or pathway that their identifiers have in BiGG, VMH, KEGG or MetaCyc, so a group may be only a fragment of its pathway.

1. Dihydroneopterin aldolase
   Dihydroneopterin => Glycolaldehyde + 2 Amino 4 hydroxy 6 hydroxymethyl 7 8 dihydropteridine  (cytosol)
   Genes: WP_068836632.1 or WP_068838364.1

2. Dihydropteroate synthase
   4-Aminobenzoate + 2 Amino 4 hydroxy 6 hydroxymethyl 7 8 dihydropteridine => Dihydropteroate + H2O  (cytosol)
   Genes: WP_082815353.1

3. PABB, EC 2.6.1.85
   Chorismate + Ammonium => 4-amino-4-deoxychorismate + H2O  (cytosol)
   Genes: WP_082815403.1

Genes: WP_068836632.1, WP_068838364.1, WP_082815353.1, WP_082815403.1

Subsystem: Folate biosynthesis